EMBL GEMs Desulfovibrio fructosivorans JJ: Membrane Lipid Metabolism
Organism: Desulfovibrio fructosivorans JJ
36 reactions and 8 genes.
The model file names no subsystems; reactions are grouped by the subsystem or pathway that their identifiers have in BiGG, VMH, KEGG or MetaCyc, so a group may be only a fragment of its pathway.

reaction | equation | compartment | EC | gene rule | PMID
ACACT1r: Acetyl-CoA C-acetyltransferase | 2 Acetyl-CoA ⇌ Acetoacetyl-CoA + CoA | cytosol | 2.3.1.9 | - | -
ACACT6r: Acetyl-CoA C-acyltransferase (dodecanoyl-CoA) (r) | Acetyl-CoA + Dodecanoyl-CoA (n-C12:0CoA) ⇌ 3-Oxotetradecanoyl-CoA + CoA | cytosol | 2.3.1.9 | - | -
ACCOAC: Acetyl-CoA carboxylase | Acetyl-CoA + ATP + Bicarbonate → ADP + H+ + Malonyl-CoA + Phosphate | cytosol | 6.4.1.2 | - | -
MCOATA: Malonyl-CoA-ACP transacylase | Acyl carrier protein + Malonyl-CoA ⇌ CoA + Malonyl-[acyl-carrier protein] | cytosol | 2.3.1.86 | WP_005994834.1 | -
KAS14: Beta-ketoacyl-ACP synthase | Acetyl-ACP + H+ + Malonyl-[acyl-carrier protein] → Acyl carrier protein + Acetoacetyl-ACP + CO2 | cytosol | 2.3.1.86 | WP_005990820.1 or WP_005990825.1 | -
ACOATA: Acetyl-CoA ACP transacylase | Acyl carrier protein + Acetyl-CoA ⇌ Acetyl-ACP + CoA | cytosol | 2.3.1.86 | WP_005990820.1 or WP_005990825.1 or (WP_005990821.1 and WP_005990825.1) | -
KAS15: Beta-ketoacyl-ACP synthase (2) | Acetyl-CoA + H+ + Malonyl-[acyl-carrier protein] → Acetoacetyl-ACP + CO2 + CoA | cytosol | 2.3.1.180 | WP_005990820.1 or WP_005990825.1 | -
KAS16: 3-hydroxy-myristoyl-ACP synthesis | Dodecanoyl-ACP (n-C12:0ACP) + 2 H+ + Malonyl-[acyl-carrier protein] + NADPH → (R)-3-Hydroxytetradecanoyl-[acyl-carrier protein] + Acyl carrier protein + CO2 + NADP+ | cytosol | - | WP_005990820.1 and WP_005995145.1 | -
MACPD: Malonyl-ACP decarboxylase | H+ + Malonyl-[acyl-carrier protein] → Acetyl-ACP + CO2 | cytosol | 4.1.1.87 | WP_005990820.1 or WP_005990825.1 | -
ACOAD2f: Acyl-CoA dehydrogenase (hexanoyl-CoA) | FAD + Hexanoyl-CoA (n-C6:0CoA) ⇌ FADH2 + Trans-Hex-2-enoyl-CoA | cytosol | 1.3.99.3 | - | -
ECOAH2: 3-hydroxyacyl-CoA dehydratase (3-hydroxyhexanoyl-CoA) | (S)-3-Hydroxyhexanoyl-CoA ⇌ H2O + Trans-Hex-2-enoyl-CoA | cytosol | 4.2.1.74 | WP_005996269.1 | -
ACOAD3f: Acyl-CoA dehydrogenase (octanoyl-CoA) | FAD + Octanoyl-CoA (n-C8:0CoA) ⇌ FADH2 + Trans-Oct-2-enoyl-CoA | cytosol | 1.3.99.3 | - | -
ECOAH3: 3-hydroxyacyl-CoA dehydratase (3-hydroxyoctanoyl-CoA) | (S)-3-Hydroxyoctanoyl-CoA ⇌ H2O + Trans-Oct-2-enoyl-CoA | cytosol | 4.2.1.74 | WP_005996269.1 | -
ACOAD4f: Acyl-CoA dehydrogenase (decanoyl-CoA) | Decanoyl-CoA (n-C10:0CoA) + FAD ⇌ Trans-Dec-2-enoyl-CoA + FADH2 | cytosol | 1.3.99.3 | - | -
ECOAH4: 3-hydroxyacyl-CoA dehydratase (3-hydroxydecanoyl-CoA) | (S)-3-Hydroxydecanoyl-CoA ⇌ Trans-Dec-2-enoyl-CoA + H2O | cytosol | 4.2.1.74 | WP_005996269.1 | -
ACOAD5f: Acyl-CoA dehydrogenase (dodecanoyl-CoA) | Dodecanoyl-CoA (n-C12:0CoA) + FAD → Trans-Dodec-2-enoyl-CoA + FADH2 | cytosol | 1.3.99.3 | - | -
ECOAH5: 3-hydroxyacyl-CoA dehydratase (3-hydroxydodecanoyl-CoA) | (S)-3-Hydroxydodecanoyl-CoA ⇌ Trans-Dodec-2-enoyl-CoA + H2O | cytosol | 4.2.1.74 | WP_005996269.1 | -
CTECOAI6: 3-cis-2-trans-enoyl-CoA isomerase | Tetradecenoyl-CoA (n-C14:1CoA) ⇌ Trans-Tetradec-2-enoyl-CoA | cytosol | 5.3.3.8 | WP_005993237.1 or WP_005996269.1 | -
ECOAH6: 3-hydroxyacyl-CoA dehydratase (3-hydroxytetradecanoyl-CoA) | (S)-3-Hydroxytetradecanoyl-CoA ⇌ H2O + Trans-Tetradec-2-enoyl-CoA | cytosol | 4.2.1.74 | WP_005996269.1 | -
CTECOAI7: 3-cis-2-trans-enoyl-CoA isomerase | Hexadecenoyl-CoA (n-C16:1CoA) ⇌ Trans-Hexadec-2-enoyl-CoA | cytosol | 5.3.3.8 | WP_005993237.1 or WP_005996269.1 | -
ECOAH7: 3-hydroxyacyl-CoA dehydratase (3-hydroxyhexadecanoyl-CoA) | (S)-3-Hydroxyhexadecanoyl-CoA ⇌ H2O + Trans-Hexadec-2-enoyl-CoA | cytosol | 4.2.1.74 | WP_005996269.1 | -
CTECOAI8: 3-cis-2-trans-enoyl-CoA isomerase | Octadecenoyl-CoA (n-C18:1CoA) ⇌ Trans-Octadec-2-enoyl-CoA | cytosol | 5.3.3.8 | WP_005993237.1 or WP_005996269.1 | -
ECOAH8: 3-hydroxyacyl-CoA dehydratase (3-hydroxyoctadecanoyl-CoA) | (S)-3-Hydroxyoctadecanoyl-CoA ⇌ H2O + Trans-Octadec-2-enoyl-CoA | cytosol | 4.2.1.134 | WP_005996269.1 | -
ECOAH1: 3-hydroxyacyl-CoA dehydratase (3-hydroxybutanoyl-CoA) | (S)-3-Hydroxybutanoyl-CoA ⇌ Crotonoyl-CoA + H2O | cytosol | 4.2.1.55 | WP_005996269.1 | -
HACD1i: 3-hydroxyacyl-CoA dehydrogenase (acetoacetyl-CoA) | (S)-3-Hydroxybutanoyl-CoA + NAD+ → Acetoacetyl-CoA + H+ + NADH | cytosol | 1.1.1.35 | WP_005993237.1 | -
HACD2i: 3-hydroxyacyl-CoA dehydrogenase (3-oxohexanoyl-CoA) | (S)-3-Hydroxyhexanoyl-CoA + NAD+ → 3-Oxohexanoyl-CoA + H+ + NADH | cytosol | 1.1.1.35 | WP_005993237.1 | -
HACD3i: 3-hydroxyacyl-CoA dehydrogenase (3-oxooctanoyl-CoA) | (S)-3-Hydroxyoctanoyl-CoA + NAD+ → 3-Oxooctanoyl-CoA + H+ + NADH | cytosol | 1.1.1.35 | WP_005993237.1 | -
HACD4i: 3-hydroxyacyl-CoA dehydrogenase (3-oxodecanoyl-CoA) | (S)-3-Hydroxydecanoyl-CoA + NAD+ → 3-Oxodecanoyl-CoA + H+ + NADH | cytosol | 1.1.1.35 | WP_005993237.1 | -
HACD5i: 3-hydroxyacyl-CoA dehydrogenase (3-oxododecanoyl-CoA) | (S)-3-Hydroxydodecanoyl-CoA + NAD+ → 3-Oxododecanoyl-CoA + H+ + NADH | cytosol | 1.1.1.35 | WP_005993237.1 | -
HACD6i: 3-hydroxyacyl-CoA dehydrogenase (3-oxotetradecanoyl-CoA) | (S)-3-Hydroxytetradecanoyl-CoA + NAD+ → 3-Oxotetradecanoyl-CoA + H+ + NADH | cytosol | 1.1.1.35 | WP_005993237.1 | -
CDAPPA_EC: CDP-Diacylglycerol pyrophostatase (Ecoli) | H2O + 0.02 CDPdiacylglycerol (E coli) → CMP + 2 H+ + 0.02 Phosphatidate (E.coli) | cytosol | - | - | -
DASYN_EC: CDP-Diacylglycerol synthetase (Ecoli) | CTP + H+ + 0.02 Phosphatidate (E.coli) ⇌ Diphosphate + 0.02 CDPdiacylglycerol (E coli) | cytosol | - | WP_005990875.1 | -
HACD7: 3-hydroxyacyl-CoA dehydrogenase (3-oxohexadecanoyl-CoA) | 3-Oxohexadecanoyl-CoA + H+ + NADH ⇌ (S)-3-Hydroxyhexadecanoyl-CoA + NAD+ | cytosol | 1.1.1.35 | - | -
HACD7i: 3-hydroxyacyl-CoA dehydrogenase (3-oxohexadecanoyl-CoA) | (S)-3-Hydroxyhexadecanoyl-CoA + NAD+ → 3-Oxohexadecanoyl-CoA + H+ + NADH | cytosol | 1.1.1.35 | WP_005993237.1 | -
HACD8: 3-hydroxyacyl-CoA dehydrogenase (3-oxooctadecanoyl-CoA), peroxisomal | 3-Oxooctadecanoyl-CoA + H+ + NADH ⇌ (S)-3-Hydroxyoctadecanoyl-CoA + NAD+ | cytosol | 1.1.1.35 | - | -
HACD8i: 3-hydroxyacyl-CoA dehydrogenase (3-oxooctadecanoyl-CoA) | (S)-3-Hydroxyoctadecanoyl-CoA + NAD+ → 3-Oxooctadecanoyl-CoA + H+ + NADH | cytosol | 1.1.1.35 | WP_005993237.1 | -

Genes: WP_005990820.1, WP_005990825.1, WP_005990821.1, WP_005993237.1, WP_005996269.1, WP_005990875.1, WP_005995145.1, WP_005994834.1